Glycogen biosynthesis in Pseudarthrobacter enclensis

Class: Glycan biosynthesis. Proteins placed by automatic annotation (unreviewed entries).

Member: glucose-1-phosphate adenylyltransferase (EC 2.7.7.27). Genes: glgC (AS031_06475, A0A0V8ISH9)
  alpha-D-glucose 1-phosphate + ATP + H(+) = ADP-alpha-D-glucose + diphosphate [RHEA:12120]
Member: maltokinase (EC 2.7.1.175). Genes: glgB (AS031_13945, A0A0V8IG77)
  D-maltose + ATP = alpha-maltose 1-phosphate + ADP + H(+) [RHEA:31915]
